# Klebsiella michiganensis RC10

Carbohydrate-active enzymes of this genome, by CAZy family (locus or protein name [GenBank protein]).
Taxonomy ID: 1134687
Lineage: cellular organisms; Bacteria; Pseudomonadati; Pseudomonadota; Gammaproteobacteria; Enterobacterales; Enterobacteriaceae; Klebsiella
Glycoside Hydrolases (GH) in 50 proteins; GlycosylTransferases (GT) in 45 proteins; Polysaccharide Lyases (PL) in 2 proteins; Carbohydrate Esterases (CE) in 5 proteins; Carbohydrate-Binding Modules (CBM) in 8 proteins

GH1
  VW41_06315 [AJZ88672.1]
  VW41_02650 [AJZ88025.1]
  VW41_19895 [AJZ91114.1]
  VW41_09235 [AJZ89205.1]
  VW41_14945 [AJZ90221.1]
GH2
  VW41_11395 (LacZ) [AJZ89593.1]
GH3
  VW41_06370 [AJZ88683.1]
  VW41_12210 [AJZ89744.1]
  VW41_08230 [AJZ89019.1]
GH4
  VW41_08360 [AJZ89043.1]
  VW41_22860 [AJZ91659.1]
  VW41_09675 [AJZ89288.1]
  VW41_07745 [AJZ88927.1]
GH5
  VW41_10250 [AJZ89388.1]
GH8
  VW41_23070 [AJZ92068.1]
GH13
  VW41_20945 [AJZ91310.1]
  VW41_23365 (MalS) [AJZ92074.1]
  VW41_13695 [AJZ90005.1]
GH18
  VW41_08765 [AJZ89117.1]
GH20
  VW41_20925 [AJZ91306.1]
GH23
  VW41_16085 [AJZ90431.1]
  VW41_03040 [AJZ88092.1]
  VW41_12910 (EmtA) [AJZ89868.1]
  VW41_20165 (MltC) [AJZ91168.1]
GH23+CBM50+CBM50
  VW41_04030 (MltD) [AJZ88273.1]
GH24
  VW41_20775 [AJZ91277.1]
  VW41_17485 [AJZ90689.1]
GH31
  VW41_15115 [AJZ90254.1]
GH32
  VW41_11285 [AJZ89571.1]
  VW41_16825 [AJZ90569.1]
GH36
  VW41_01510 [AJZ87814.1]
GH37
  VW41_12890 (TreA) [AJZ91958.1]
GH38
  VW41_13855 [AJZ90037.1]
GH46
  VW41_11695 [AJZ89648.1]
GH73
  VW41_23355 [AJZ91743.1]
  VW41_08060 (FlgJ) [AJZ88985.1]
GH77
  VW41_22120 (MalQ) [AJZ91524.1]
GH102
  VW41_19275 (MltA) [AJZ91001.1]
GH103
  VW41_12975 [AJZ89879.1]
  VW41_18805 [AJZ90910.1]
GH186
  VW41_07885 (MdoG) [AJZ91901.1]
  VW41_09635 (MdoD) [AJZ89280.1]
GHnc
  VW41_22845 [AJZ92061.1]
  VW41_01865 [AJZ87882.1]
  VW41_16090 [AJZ90432.1]
  VW41_08185 [AJZ89010.1]
GT2
  VW41_14600 [AJZ90157.1]
  VW41_14760 [AJZ91992.1]
  VW41_07890 [AJZ88952.1]
  VW41_14740 [AJZ90182.1]
  VW41_09730 [AJZ89297.1]
  VW41_09900 [AJZ89326.1]
  VW41_23080 (BcsA) [AJZ91697.1]
GT2+GT2
  VW41_14640 [AJZ91991.1]
GT2+GT25
  VW41_05445 [AJZ88520.1]
GT2+GT4
  VW41_13670 [AJZ90000.1]
GT4
  VW41_14750 [AJZ90184.1]
  VW41_00220 [AJZ87578.1]
  VW41_14715 [AJZ90177.1]
  VW41_14685 [AJZ90171.1]
  VW41_00240 [AJZ87582.1]
  VW41_14595 [AJZ91990.1]
GT5
  VW41_22160 (GlgA) [AJZ91532.1]
GT8
  VW41_00230 [AJZ87580.1]
  VW41_00235 [AJZ87581.1]
GT9
  VW41_00250 [AJZ87584.1]
  VW41_00255 [AJZ87585.1]
  VW41_00215 [AJZ91804.1]
GT19
  VW41_03880 (LpxB) [AJZ88249.1]
GT20
  VW41_06400 [AJZ88689.1]
GT26
  VW41_17920 [AJZ90764.1]
GT28
  VW41_03495 (MurG) [AJZ88178.1]
GT30
  VW41_00210 [AJZ87577.1]
GT35
  VW41_22155 [AJZ91531.1]
  VW41_22125 [AJZ91525.1]
GT51
  VW41_21270 (MtgA) [AJZ91368.1]
  VW41_22035 (MrcA) [AJZ91508.1]
  VW41_17145 [AJZ90632.1]
  VW41_03730 (MrcB) [AJZ88221.1]
GT56
  VW41_17930 [AJZ90766.1]
GT83
  VW41_09745 (ArnT) [AJZ89300.1]
GT119
  VW41_10115 [AJZ89363.1]
  VW41_05700 [AJZ88563.1]
  VW41_03490 [AJZ88177.1]
GT120
  VW41_17925 [AJZ90765.1]
GT121
  VW41_00245 [AJZ87583.1]
GTnc
  VW41_13665 [AJZ89999.1]
GTnc+GT2
  VW41_01595 [AJZ87831.1]
PL7
  VW41_11610 [AJZ89632.1]
PL38
  VW41_18665 [AJZ92022.1]
CE4
  VW41_04080 [AJZ88282.1]
CE4+GH153
  VW41_09895 (PgaB) [AJZ89325.1]
CE8
  VW41_06170 [AJZ88643.1]
CE9
  VW41_05845 (NagA) [AJZ88584.1]
CE11
  VW41_03525 (LpxC) [AJZ88184.1]
CBM34+GH13
  VW41_04670 [AJZ88384.1]
CBM48+GH13
  VW41_22175 [AJZ91534.1]
  VW41_22170 [AJZ91533.1]
CBM50
  VW41_11590 [AJZ89628.1]
  VW41_13295 [AJZ89937.1]
  VW41_18980 (NlpD) [AJZ90942.1]
  VW41_19810 [AJZ91097.1]